Organism: Pontibaca methylaminivorans. Proteins placed by automatic annotation (unreviewed entries).

Sub-pathway: pyridoxal 5'-phosphate from pyridoxine 5'-phosphate
Step 1 of 1: pyridoxal 5'-phosphate synthase (EC 1.4.3.5). Genes: pdxH (SAMN05421849_2064, A0A1R3WZZ9)
  pyridoxine 5'-phosphate + O2 = pyridoxal 5'-phosphate + H2O2 [RHEA:15149]
  pyridoxamine 5'-phosphate + O2 + H2O = pyridoxal 5'-phosphate + H2O2 + NH4(+) [RHEA:15817]

Pathway: pyridoxal 5'-phosphate salvage (cofactor metabolism) in Pontibaca methylaminivorans.
